Organism: Vaccinium macrocarpon
Source: MapMan bin assignment (PLAZA 5.0)

Genes assigned to this bin (1):
- vmacro21105

MapMan bin: Nucleotide metabolism > purines > catabolism > S-allantoin synthase (TTL)
Identifier: 6.1.5.6
Parent bin: Nucleotide metabolism > purines > catabolism
